Organism: Acidilobus saccharovorans 345-15, genome GCF_000144915.1 (Crenarchaeota); 1 of 18 orthologous groups of one pathway present.

- VirB11, Type IV secretion system ATPase VirB11/Archaellum biosynthesis ATPase ArlI/FlaI (COG0630): ASAC_RS01120 (WP_158303775.1, 444 aa), ASAC_RS01540 (WP_013266218.1, 514 aa), ASAC_RS07415 (WP_202965451.1, 566 aa)
Not found in this genome: VirB1 (COG6031), VirB2 (COG3838), VirB3 (COG3702), VirB4 (COG3451), VirB5 (COG6032), VirB6 (COG3704), VirB7 (COG6033), VirB8 (COG3736), VirB9 (COG3504), VirB10 (COG2948), VirD2 (COG3843), VirD4 (COG3505), VirJ (COG3946), TraF (COG4959), TrbD (COG5268), TrbF (COG3701), TrbL (COG3846)

Pathway or system: Type IV secretion system.
